Organism: Rattus norvegicus (translated from human by orthology)
Evidence: text mining, prediction, high-throughput screens or automatic expansion of pathway diagrams; not curated as such by hand

Text-mined or predicted regulation:
Foxa1 regulates transcription of [this gene product] [PAZAR, DoRothEA confidence D; PMID 21572391]
Zfp263 regulates transcription of [this gene product] [PAZAR, DoRothEA confidence D; PMID 19887448]
Transcription factors without a cited paper, each regulates transcription of [this gene product]: A0A8I5ZMQ8 [ENCODE-distal, PAZAR, DoRothEA confidence D]; A6JX14, Bach2, Eomes [ReMap, DoRothEA confidence D]; A6K7B1, Taf1 [ENCODE-proximal]; E2f4, Egr1, Esr1, Fos, Gata3, Prdm14, Runx1, Spi1, Tal1, Tfap2c, Tp53 [PAZAR, DoRothEA confidence D]; Ep300, Myc [ENCODE-distal]; Ets1 [ARACNe-GTEx, PAZAR, DoRothEA confidence D]; Hnf4a [ENCODE-proximal, PAZAR, DoRothEA confidence D]

Target: Man1a1
Identifier: A0A0G2JW29